Pathway: Styrene degradation - Salegentibacter mishustinae
KEGG pathway smis00643
Organism: Salegentibacter mishustinae (Prokaryotes > Bacteria > Bacteroidota > Salegentibacter)
Genes are placed on KEGG's reference pathway by orthology. The organism may not use every step.
Class: Metabolism > Xenobiotics biodegradation and metabolism

## Reactions
* Homogentisate => 4-Maleylacetoacetate. Homogentisate + Oxygen <=> 4-Maleylacetoacetate (R02519, EC 1.13.11.5). Catalysed by homogentisate 1,2-dioxygenase: LDL76_06180.
* 4-Fumarylacetoacetate => Fumarate + Acetoacetate. Acetoacetate + Fumarate <=> 4-Fumarylacetoacetate + H2O (R01364, EC 3.7.1.2). Catalysed by fumarylacetoacetase: fahA (LDL76_10900).
* Acrylamide => Acrylic acid. Acrylic acid + Ammonia <=> Acrylamide + H2O (R05551, EC 3.5.1.4). Catalysed by amidase: LDL76_11040.
* 2-Phenylacetamide => Phenylacetic acid. 2-Phenylacetamide + H2O <=> Phenylacetic acid + Ammonia (R02540, EC 3.5.1.4). Catalysed by amidase: LDL76_11040.
